Organism: Chitinophaga niabensis. Proteins placed by automatic annotation (unreviewed entries).

Member: D-alanine--D-alanine ligase (EC 6.3.2.4). Genes: ddl (SAMN04488055_0422, A0A1N6D827)
  2 D-alanine + ATP = D-alanyl-D-alanine + ADP + phosphate + H(+) [RHEA:11224]
Member: UDP-N-acetylmuramate dehydrogenase (EC 1.3.1.98). Genes: murB (SAMN04488055_5685, A0A1N6KE97)
  UDP-N-acetyl-alpha-D-muramate + NADP(+) = UDP-N-acetyl-3-O-(1-carboxyvinyl)-alpha-D-glucosamine + NADPH + H(+) [RHEA:12248]
Member: glutamate racemase (EC 5.1.1.3). Genes: murI (SAMN04488055_0942, A0A1N6DNA5)
  L-glutamate = D-glutamate [RHEA:12813]
Member: UDP-N-acetylmuramoyl-L-alanine--D-glutamate ligase (EC 6.3.2.9). Genes: murD (SAMN04488055_3349, A0A1N6HFI0)
  UDP-N-acetyl-alpha-D-muramoyl-L-alanine + D-glutamate + ATP = UDP-N-acetyl-alpha-D-muramoyl-L-alanyl-D-glutamate + ADP + phosphate + H(+) [RHEA:16429]
Member: UDP-N-acetylglucosamine 1-carboxyvinyltransferase (EC 2.5.1.7). Genes: murA (SAMN04488055_4558, A0A1N6JW35)
  phosphoenolpyruvate + UDP-N-acetyl-alpha-D-glucosamine = UDP-N-acetyl-3-O-(1-carboxyvinyl)-alpha-D-glucosamine + phosphate [RHEA:18681]
Member: UDP-N-acetylmuramate--L-alanine ligase (EC 6.3.2.8). Genes: murC (SAMN04488055_3352, A0A1N6HFH8)
  UDP-N-acetyl-alpha-D-muramate + L-alanine + ATP = UDP-N-acetyl-alpha-D-muramoyl-L-alanine + ADP + phosphate + H(+) [RHEA:23372]
Member: UDP-N-acetylmuramoyl-L-alanyl-D-glutamate--2,6-diaminopimelate ligase (EC 6.3.2.13). Genes: murE (SAMN04488055_3347, A0A1N6HF79)
  UDP-N-acetyl-alpha-D-muramoyl-L-alanyl-D-glutamate + meso-2,6-diaminopimelate + ATP = UDP-N-acetyl-alpha-D-muramoyl-L-alanyl-gamma-D-glutamyl-meso-2,6-diaminopimelate + ADP + phosphate + H(+) [RHEA:23676]
Member: peptidoglycan glycosyltransferase (EC 2.4.99.28). Genes: mtgA (SAMN04488055_4179, A0A1N6JMD1)
  [GlcNAc-(1->4)-Mur2Ac(oyl-L-Ala-gamma-D-Glu-L-Lys-D-Ala-D-Ala)](n)-di-trans,octa-cis-undecaprenyl diphosphate + beta-D-GlcNAc-(1->4)-Mur2Ac(oyl-L-Ala-gamma-D-Glu-L-Lys-D-Ala-D-Ala)-di-trans,octa-cis-undecaprenyl diphosphate = [GlcNAc-(1->4)-Mur2Ac(oyl-L-Ala-gamma-D-Glu-L-Lys-D-Ala-D-Ala)](n+1)-di-trans,octa-cis-undecaprenyl diphosphate + di-trans,octa-cis-undecaprenyl diphosphate + H(+) [RHEA:23708]
Member: UDP-N-acetylmuramoyl-tripeptide--D-alanyl-D-alanine ligase (EC 6.3.2.10). Genes: murF (SAMN04488055_3794, A0A1N6JA05)
  D-alanyl-D-alanine + UDP-N-acetyl-alpha-D-muramoyl-L-alanyl-gamma-D-glutamyl-meso-2,6-diaminopimelate + ATP = UDP-N-acetyl-alpha-D-muramoyl-L-alanyl-gamma-D-glutamyl-meso-2,6-diaminopimeloyl-D-alanyl-D-alanine + ADP + phosphate + H(+) [RHEA:28374]
Member: phospho-N-acetylmuramoyl-pentapeptide-transferase (EC 2.7.8.13). Genes: mraY (SAMN04488055_3348, A0A1N6HFD7)
  UDP-N-acetyl-alpha-D-muramoyl-L-alanyl-gamma-D-glutamyl-meso-2,6-diaminopimeloyl-D-alanyl-D-alanine + di-trans,octa-cis-undecaprenyl phosphate = di-trans,octa-cis-undecaprenyl diphospho-N-acetyl-alpha-D-muramoyl-L-alanyl-D-glutamyl-meso-2,6-diaminopimeloyl-D-alanyl-D-alanine + UMP [RHEA:28386]
Member: undecaprenyldiphospho-muramoylpentapeptide beta-N-acetylglucosaminyltransferase (EC 2.4.1.227). Genes: murG (SAMN04488055_3351, A0A1N6HFM3)
  di-trans,octa-cis-undecaprenyl diphospho-N-acetyl-alpha-D-muramoyl-L-alanyl-D-glutamyl-meso-2,6-diaminopimeloyl-D-alanyl-D-alanine + UDP-N-acetyl-alpha-D-glucosamine = di-trans,octa-cis-undecaprenyl diphospho-[N-acetyl-alpha-D-glucosaminyl-(1->4)]-N-acetyl-alpha-D-muramoyl-L-alanyl-D-glutamyl-meso-2,6-diaminopimeloyl-D-alanyl-D-alanine + UDP + H(+) [RHEA:31227]
Other members. Genes: SAMN04488055_1896 (A0A1N6EY11), SAMN04488055_4033 (A0A1N6JI68), SAMN04488055_4058 (A0A1N6JJ07), SAMN04488055_5614 (A0A1N6KD82)

Pathway: peptidoglycan biosynthesis (cell wall biogenesis) in Chitinophaga niabensis.
